Transport, Outer Membrane in Tatumella citrea DSM 13699
Subsystem of EMBL GEMs Tatumella citrea DSM 13699, a genome-scale metabolic model of Tatumella citrea DSM 13699. It holds 44 reactions and 26 genes.
The model file names no subsystems; reactions are grouped by the subsystem or pathway that their identifiers have in BiGG, VMH, KEGG or MetaCyc, so a group may be only a fragment of its pathway.

1. 1,4-alpha-D-glucan transport via diffusion (extracellular to periplasm) irreversible (14GLUCANtexi), EC 2.4.1.161
   1,4-alpha-D-glucan [extracellular space] -> 1,4-alpha-D-glucan [periplasm]
   Genes: WP_087487244.1

2. 3,4DHBZt2 (3_4DHBZt2)
   3,4-Dihydroxybenzoate [extracellular space] <-> 3,4-Dihydroxybenzoate [periplasm]

3. 3-methylbutanoic acid transport via diffusion (extracellular to periplasm) (3MBtex)
   3-Methylbutanoic acid [extracellular space] <-> 3-Methylbutanoic acid [periplasm]
   Genes: WP_087489351.1

4. 3OXOADPt LPAREN ex RPAREN (3OXOADPt_ex)
   3-Oxoadipate [extracellular space] <-> 3-Oxoadipate [periplasm]

5. 4-Hydroxybenzoate transport (extracellular) (4HBZtex)
   4-Hydroxybenzoate [extracellular space] <-> 4-Hydroxybenzoate [periplasm]
   Genes: WP_087489351.1

6. N-acetylneuraminate transport via diffusion (extracellular to periplasm) (ACNAMtex)
   N-Acetylneuraminate [extracellular space] <-> N-Acetylneuraminate [periplasm]
   Genes: WP_087487897.1 or WP_087489060.1

7. Adenosine transport via diffusion (extracellular to periplasm) (ADNtex)
   Adenosine [extracellular space] <-> Adenosine [periplasm]
   Genes: WP_087489780.1

8. Arsenate transporter (extracellular to periplasm) (ASO4tex)
   Arsenate [extracellular space] <-> Arsenate [periplasm]
   Genes: WP_087489351.1

9. Butanol transport via diffusion (extracellular to periplasm) (BTOHtex)
   Butanol [extracellular space] <-> Butanol [periplasm]
   Genes: WP_087489351.1

10. Chloramphenicol transport via TolC system (CMtpp)
   Chloramphenicol [periplasm] + H+ [periplasm] -> H+ [cytosol] + Chloramphenicol [extracellular space]
   Genes: (WP_087487289.1 and WP_087487661.1 and WP_087487662.1) or (WP_087487289.1 and WP_087487662.1 and WP_087488382.1) or (WP_087487289.1 and WP_087488382.1 and WP_087489195.1)

11. Deoxyadenosine transport via diffusion (extracellular to periplasm) (DADNtex)
   Deoxyadenosine [extracellular space] <-> Deoxyadenosine [periplasm]
   Genes: WP_087489780.1

12. Deoxycytidine transport via diffusion (extracellular to periplasm) (DCYTtex)
   Deoxycytidine [extracellular space] <-> Deoxycytidine [periplasm]
   Genes: WP_087489780.1

13. Fatty acid (dodecanoate) transport via facilitated irreversible diffusion (extracellular to periplasm) (DDCAtexi)
   Dodecanoate (n-C12:0) [extracellular space] -> Dodecanoate (n-C12:0) [periplasm]
   Genes: WP_087489124.1

14. Doxorubicin transport via TolC system (DOXRBCNtpp)
   Doxorubicin [periplasm] + H+ [periplasm] -> H+ [cytosol] + Doxorubicin [extracellular space]
   Genes: (WP_087487289.1 and WP_087487661.1 and WP_087487662.1) or (WP_087487289.1 and WP_087487662.1 and WP_087488382.1) or (WP_087487289.1 and WP_087488382.1 and WP_087489195.1)

15. Deoxyuridine transport via diffusion (extracellular to periplasm) (DURItex)
   Deoxyuridine [extracellular space] <-> Deoxyuridine [periplasm]
   Genes: WP_087489780.1

16. Ferric-dicitrate transport via ton system (extracellular) (FE3DCITtonex)
   Fe(III)dicitrate [extracellular space] + H+ [periplasm] -> H+ [cytosol] + Fe(III)dicitrate [periplasm]
   Genes: WP_087487309.1 and WP_087488497.1 and WP_087490253.1 and WP_087490344.1

17. Ferric 2,3-dihydroxybenzoylserine transport via ton system (extracellular) (FE3DHBZStonex)
   Ferric 2,3-dihydroxybenzoylserine [extracellular space] + H+ [periplasm] -> H+ [cytosol] + Ferric 2,3-dihydroxybenzoylserine [periplasm]
   Genes: (WP_038019198.1 and WP_087487309.1 and WP_087488862.1) or (WP_087487128.1 and WP_087487309.1 and WP_087488497.1 and WP_087490344.1) or (WP_087487309.1 and WP_087488497.1 and WP_087490344.1 and WP_087490565.1)

18. Fe-enterobactin transport via ton system (extracellular) (FEENTERtonex)
   Fe-enterobactin [extracellular space] + H+ [periplasm] -> H+ [cytosol] + Fe-enterobactin [periplasm]
   Genes: (WP_038019198.1 and WP_087487309.1 and WP_087488862.1) or (WP_087486919.1 and WP_087487309.1 and WP_087488497.1 and WP_087490344.1)

19. Fusidic acid transport via TolC system (FUSAtpp)
   Fusidic acid [periplasm] + H+ [periplasm] -> H+ [cytosol] + Fusidic acid [extracellular space]
   Genes: (WP_087487289.1 and WP_087487661.1 and WP_087487662.1) or (WP_087487289.1 and WP_087487662.1 and WP_087488382.1) or (WP_087487289.1 and WP_087488382.1 and WP_087489195.1)

20. Guanine transport via diffusion (extracellular to periplasm) (GUAtex)
   Guanine [extracellular space] <-> Guanine [periplasm]
   Genes: WP_087489351.1 or WP_087489780.1

21. Hexadecanoate transport via facilitated irreversible diffusion (extracellular to periplasm) (HDCAtexi)
   Hexadecanoate (n-C16:0) [extracellular space] -> Hexadecanoate (n-C16:0) [periplasm]
   Genes: WP_087489124.1

22. Hexadecenoate transport via facilitated irreversible diffusion (extracellular to periplasm) (HDCEAtexi)
   Hexadecenoate (n-C16:1) [extracellular space] -> Hexadecenoate (n-C16:1) [periplasm]
   Genes: WP_087489124.1

23. 4-hydroxyphenylacetate transport via diffusion (extracellular to periplasm) (HPAtex)
   4-Hydroxyphenylacetate [extracellular space] <-> 4-Hydroxyphenylacetate [periplasm]
   Genes: WP_087487897.1 or WP_087489060.1 or WP_087489189.1 or WP_087490472.1

24. Inosine transport via diffusion (extracellular to periplasm) (INStex)
   Inosine [extracellular space] <-> Inosine [periplasm]
   Genes: WP_087489780.1

25. Maltohexaose transport via diffusion (extracellular to periplasm) irreversible (MALTHXtexi)
   Maltohexaose [extracellular space] -> Maltohexaose [periplasm]
   Genes: WP_087487244.1

26. MaltopentaoseMaltotriose transport via diffusion (extracellular to periplasm) irreversible (MALTPTtexi)
   Maltopentaose [extracellular space] -> Maltopentaose [periplasm]
   Genes: WP_087487244.1

27. MaltoseMaltotriose transport via diffusion (extracellular to periplasm) irreversible (MALTtexi)
   Maltose [extracellular space] -> Maltose [periplasm]
   Genes: WP_087487244.1

28. Maltotriose transport via diffusion (extracellular to periplasm) irreversible (MALTTRtexi)
   Maltotriose [extracellular space] -> Maltotriose [periplasm]
   Genes: WP_087487244.1

29. MaltotetraoseMaltotriose transport via diffusion (extracellular to periplasm) irreversible (MALTTTRtexi)
   Maltotetraose [extracellular space] -> Maltotetraose [periplasm]
   Genes: WP_087487244.1

30. Minocycline transport via TolC system (MINCYCtpp)
   H+ [periplasm] + Minocycline [periplasm] -> H+ [cytosol] + Minocycline [extracellular space]
   Genes: (WP_087487289.1 and WP_087487661.1 and WP_087487662.1) or (WP_087487289.1 and WP_087487662.1 and WP_087488382.1) or (WP_087487289.1 and WP_087488382.1 and WP_087489195.1)

31. Nitrogen exchange, diffusion (extra-organism to periplasm) (N2tex)
   Nitrogen [extracellular space] <-> Nitrogen [periplasm]
   Genes: WP_087489351.1

32. Octadecanoate transport via facilitated irreversible diffusion (extracellular to periplasm) (OCDCAtexi)
   Octadecanoate (n-C18:0) [extracellular space] -> Octadecanoate (n-C18:0) [periplasm]
   Genes: WP_087489124.1

33. Octadecenoate (n-C18:1) transport via facilitated irreversible diffusion (extracellular to periplasm) (OCDCEAtexi)
   Octadecenoate (n-C18:1) [extracellular space] -> Octadecenoate (n-C18:1) [periplasm]
   Genes: WP_087489124.1

34. Oxalate:Formate antiporter (extracellular to periplasm) (OXFOtex)
   Oxalate [extracellular space] <-> Oxalate [periplasm]
   Genes: WP_087489351.1

35. Salmochelin S4 Fe III transport via ton system extracellular (SALCHS4FEtonex)
   H+ [periplasm] + Salmochelin-S4-Fe-III [extracellular space] -> H+ [cytosol] + Salmochelin-S4-Fe-III [periplasm]
   Genes: (WP_087486919.1 and WP_087487309.1 and WP_087488497.1 and WP_087490344.1) or (WP_087486919.1 and WP_087489091.1 and WP_087490178.1 and WP_087490179.1) or (WP_087487128.1 and WP_087487309.1 and WP_087488497.1 and WP_087490344.1) or (WP_087487309.1 and WP_087488497.1 and WP_087490344.1 and WP_087490407.1)

36. Toluene  outer membrane porin transport (TOLtex)
   Toluene [extracellular space] <-> Toluene [periplasm]
   Genes: WP_087489351.1

37. Tetradecanoate transport via facilitated irreversible diffusion (extracellular to periplasm) (TTDCAtexi)
   Tetradecanoate (n-C14:0) [extracellular space] -> Tetradecanoate (n-C14:0) [periplasm]
   Genes: WP_087489124.1

38. Tetradecenoate transport via facilitated irreversible diffusion (extracellular to periplasm) (TTDCEAtexi)
   Tetradecenoate (n-C14:1) [extracellular space] -> Tetradecenoate (n-C14:1) [periplasm]
   Genes: WP_087489124.1

39. Tetracycline transport via TolC system (TTRCYCtpp)
   H+ [periplasm] + Tetracycline [periplasm] -> H+ [cytosol] + Tetracycline [extracellular space]
   Genes: (WP_087487289.1 and WP_087487661.1 and WP_087487662.1) or (WP_087487289.1 and WP_087487662.1 and WP_087488382.1) or (WP_087487289.1 and WP_087488382.1 and WP_087489195.1)

40. Uridine transport via diffusion (extracellular to periplasm) (URItex)
   Uridine [extracellular space] <-> Uridine [periplasm]
   Genes: WP_087489780.1

41. Novobiocin transport via diffusion (extracellular to periplasm) (NOVBCNtex)
   Novobiocin [extracellular space] <-> Novobiocin [periplasm]
   Genes: none (spontaneous)

42. Novobiocin transport via TolC system (NOVBCNtpp)
   H+ [periplasm] + Novobiocin [periplasm] -> H+ [cytosol] + Novobiocin [extracellular space]
   Genes: (WP_087487289.1 and WP_087487661.1 and WP_087487662.1) or (WP_087487289.1 and WP_087487662.1 and WP_087488382.1) or (WP_087487289.1 and WP_087488382.1 and WP_087489195.1)

43. Rifampin transport via diffusion (extracellular to periplasm) (RFAMPtex)
   Rifampin [extracellular space] <-> Rifampin [periplasm]
   Genes: none (spontaneous)

44. Rifampin transport via TolC system (RFAMPtpp)
   H+ [periplasm] + Rifampin [periplasm] -> H+ [cytosol] + Rifampin [extracellular space]
   Genes: (WP_087487289.1 and WP_087487661.1 and WP_087487662.1) or (WP_087487289.1 and WP_087487662.1 and WP_087488382.1) or (WP_087487289.1 and WP_087488382.1 and WP_087489195.1)

Genes: WP_087487244.1, WP_087489351.1, WP_087487897.1, WP_087489060.1, WP_087489780.1, WP_087487289.1, WP_087487661.1, WP_087487662.1, WP_087488382.1, WP_087489195.1, WP_087489124.1, WP_087487309.1, WP_087488497.1, WP_087490253.1, WP_087490344.1, WP_038019198.1, WP_087488862.1, WP_087487128.1, WP_087490565.1, WP_087486919.1, WP_087489189.1, WP_087490472.1, WP_087489091.1, WP_087490178.1, WP_087490179.1, WP_087490407.1